# Valine, leucine and isoleucine degradation - Paenibacillus lycopersici
KEGG pathway plyc00280
Organism: Paenibacillus lycopersici (Prokaryotes > Bacteria > Bacilli > Paenibacillus)
Genes are placed on KEGG's reference pathway by orthology. The organism may not use every step.
Class: Metabolism > Amino acid metabolism

Reactions
L-Leucine <=> 4-Methyl-2-oxopentanoate. L-Leucine + 2-Oxoglutarate <=> 4-Methyl-2-oxopentanoate + L-Glutamate (R01090, EC 2.6.1.42). Catalysed by branched-chain amino acid aminotransferase: GXP70_13560.
4-Methyl-2-oxopentanoate + Thiamin diphosphate => 3-Methyl-1-hydroxybutyl-ThPP. 4-Methyl-2-oxopentanoate + Thiamin diphosphate <=> 3-Methyl-1-hydroxybutyl-ThPP + CO2 (R07601, EC 1.2.4.4). Catalysed by 2-oxoisovalerate dehydrogenase E1 component subunit alpha: GXP70_11305; 2-oxoisovalerate dehydrogenase E1 component subunit beta: GXP70_11310.
3-Methyl-1-hydroxybutyl-ThPP + Enzyme N6-(lipoyl)lysine <=> [Dihydrolipoyllysine-residue (2-methylpropanoyl)transferase] S-(3-methylbutanoyl)dihydrolipoyllysine + Thiamin diphosphate (R07602, EC 1.2.4.4). Catalysed by 2-oxoisovalerate dehydrogenase E1 component subunit alpha: GXP70_11305; 2-oxoisovalerate dehydrogenase E1 component subunit beta: GXP70_11310.
[Dihydrolipoyllysine-residue (2-methylpropanoyl)transferase] S-(3-methylbutanoyl)dihydrolipoyllysine => 3-Methylbutanoyl-CoA + Enzyme N6-(dihydrolipoyl)lysine. 3-Methylbutanoyl-CoA + Enzyme N6-(dihydrolipoyl)lysine <=> CoA + [Dihydrolipoyllysine-residue (2-methylpropanoyl)transferase] S-(3-methylbutanoyl)dihydrolipoyllysine (R04097, EC 2.3.1.168). Catalysed by 2-oxoisovalerate dehydrogenase E2 component (dihydrolipoyl transacylase): GXP70_11315.
Enzyme N6-(dihydrolipoyl)lysine => Enzyme N6-(lipoyl)lysine. Enzyme N6-(dihydrolipoyl)lysine + NAD+ <=> Enzyme N6-(lipoyl)lysine + NADH + H+ (R07618, EC 1.8.1.4). Catalysed by dihydrolipoyl dehydrogenase: lpdA (GXP70_11300), lpdA (GXP70_17865).
L-Leucine <=> 4-Methyl-2-oxopentanoate. L-Leucine + H2O + NAD+ <=> 4-Methyl-2-oxopentanoate + Ammonia + NADH + H+ (R01088, EC 1.4.1.9). Catalysed by leucine dehydrogenase: GXP70_22695.
3-Methyl-2-oxobutanoic acid + Thiamin diphosphate => 2-Methyl-1-hydroxypropyl-ThPP. 3-Methyl-2-oxobutanoic acid + Thiamin diphosphate <=> 2-Methyl-1-hydroxypropyl-ThPP + CO2 (R07599, EC 1.2.4.4). Catalysed by 2-oxoisovalerate dehydrogenase E1 component subunit alpha: GXP70_11305; 2-oxoisovalerate dehydrogenase E1 component subunit beta: GXP70_11310.
2-Methyl-1-hydroxypropyl-ThPP + Enzyme N6-(lipoyl)lysine <=> [Dihydrolipoyllysine-residue (2-methylpropanoyl)transferase] S-(2-methylpropanoyl)dihydrolipoyllysine + Thiamin diphosphate (R07600, EC 1.2.4.4). Catalysed by 2-oxoisovalerate dehydrogenase E1 component subunit alpha: GXP70_11305; 2-oxoisovalerate dehydrogenase E1 component subunit beta: GXP70_11310.
(S)-3-Methyl-2-oxopentanoic acid + Thiamin diphosphate => 2-Methyl-1-hydroxybutyl-ThPP. (S)-3-Methyl-2-oxopentanoic acid + Thiamin diphosphate <=> 2-Methyl-1-hydroxybutyl-ThPP + CO2 (R07603, EC 1.2.4.4). Catalysed by 2-oxoisovalerate dehydrogenase E1 component subunit alpha: GXP70_11305; 2-oxoisovalerate dehydrogenase E1 component subunit beta: GXP70_11310.
Enzyme N6-(lipoyl)lysine + 2-Methyl-1-hydroxybutyl-ThPP => [Dihydrolipoyllysine-residue (2-methylpropanoyl)transferase] S-(2-methylbutanoyl)dihydrolipoyllysine + Thiamin diphosphate. 2-Methyl-1-hydroxybutyl-ThPP + Enzyme N6-(lipoyl)lysine <=> [Dihydrolipoyllysine-residue (2-methylpropanoyl)transferase] S-(2-methylbutanoyl)dihydrolipoyllysine + Thiamin diphosphate (R07604, EC 1.2.4.4). Catalysed by 2-oxoisovalerate dehydrogenase E1 component subunit alpha: GXP70_11305; 2-oxoisovalerate dehydrogenase E1 component subunit beta: GXP70_11310.
[Dihydrolipoyllysine-residue (2-methylpropanoyl)transferase] S-(2-methylbutanoyl)dihydrolipoyllysine => (S)-2-Methylbutanoyl-CoA + Enzyme N6-(dihydrolipoyl)lysine. (S)-2-Methylbutanoyl-CoA + Enzyme N6-(dihydrolipoyl)lysine <=> CoA + [Dihydrolipoyllysine-residue (2-methylpropanoyl)transferase] S-(2-methylbutanoyl)dihydrolipoyllysine (R03174, EC 2.3.1.168). Catalysed by 2-oxoisovalerate dehydrogenase E2 component (dihydrolipoyl transacylase): GXP70_11315.
(S)-2-Methylbutanoyl-CoA => 2-Methylbut-2-enoyl-CoA. (S)-2-Methylbutanoyl-CoA + Acceptor <=> 2-Methylbut-2-enoyl-CoA + Reduced acceptor (R03172, EC 1.3.8.1). Catalysed by butyryl-CoA dehydrogenase: GXP70_05740.
2-Methylacetoacetyl-CoA => Propanoyl-CoA + Acetyl-CoA. Propanoyl-CoA + Acetyl-CoA <=> CoA + 2-Methylacetoacetyl-CoA (R00927, EC 2.3.1.16). Catalysed by acetyl-CoA acyltransferase: GXP70_04095.
Acetyl-CoA <=> Acetoacetyl-CoA. 2 Acetyl-CoA <=> CoA + Acetoacetyl-CoA (R00238, EC 2.3.1.16, 2.3.1.9). Catalysed by acetyl-CoA C-acetyltransferase: GXP70_05745; acetyl-CoA acyltransferase: GXP70_04095.
[Dihydrolipoyllysine-residue (2-methylpropanoyl)transferase] S-(2-methylpropanoyl)dihydrolipoyllysine => 2-Methylpropanoyl-CoA + Enzyme N6-(dihydrolipoyl)lysine. 2-Methylpropanoyl-CoA + Enzyme N6-(dihydrolipoyl)lysine <=> CoA + [Dihydrolipoyllysine-residue (2-methylpropanoyl)transferase] S-(2-methylpropanoyl)dihydrolipoyllysine (R02662, EC 2.3.1.168). Catalysed by 2-oxoisovalerate dehydrogenase E2 component (dihydrolipoyl transacylase): GXP70_11315.
2-Methylpropanoyl-CoA => 2-Methylprop-2-enoyl-CoA. 2-Methylpropanoyl-CoA + Acceptor <=> 2-Methylprop-2-enoyl-CoA + Reduced acceptor (R02661, EC 1.3.8.1). Catalysed by butyryl-CoA dehydrogenase: GXP70_05740.
(S)-Methylmalonate semialdehyde => Methylmalonate. (S)-Methylmalonate semialdehyde + NAD+ + H2O <=> Methylmalonate + NADH + H+ (R03869, EC 1.2.1.3). Catalysed by aldehyde dehydrogenase (NAD+): GXP70_14110, GXP70_22655.
L-Valine <=> 3-Methyl-2-oxobutanoic acid. L-Valine + 2-Oxoglutarate <=> 3-Methyl-2-oxobutanoic acid + L-Glutamate (R01214, EC 2.6.1.42). Catalysed by branched-chain amino acid aminotransferase: GXP70_13560.
L-Valine <=> 3-Methyl-2-oxobutanoic acid. L-Valine + H2O + NAD+ <=> 3-Methyl-2-oxobutanoic acid + Ammonia + NADH + H+ (R01434, EC 1.4.1.9). Catalysed by leucine dehydrogenase: GXP70_22695.
2-Methyl-3-oxopropanoate => Propanoyl-CoA. 2-Methyl-3-oxopropanoate + CoA + NAD+ <=> Propanoyl-CoA + CO2 + NADH + H+ (R00922, EC 1.2.1.27). Catalysed by malonate-semialdehyde dehydrogenase (acetylating) / methylmalonate-semialdehyde dehydrogenase: GXP70_22405, GXP70_26465.
L-Isoleucine <=> (S)-3-Methyl-2-oxopentanoic acid. L-Isoleucine + 2-Oxoglutarate <=> (S)-3-Methyl-2-oxopentanoic acid + L-Glutamate (R02199, EC 2.6.1.42). Catalysed by branched-chain amino acid aminotransferase: GXP70_13560.
